One subsystem of EMBL GEMs Mycobacterium parafortuitum CCUG 20999, a genome-scale metabolic model of Mycobacterium parafortuitum CCUG 20999: 4 reactions and 6 genes.
The model file names no subsystems; reactions are grouped by the subsystem or pathway that their identifiers have in BiGG, VMH, KEGG or MetaCyc, so a group may be only a fragment of its pathway.

- H2O + Acetamide -> Acetate + Ammonium in the cytosol. Amidase (EC 3.5.1.4), encoded by WP_083145227.1.
- Choline + NAD+ -> Betaine aldehyde + H+ + NADH in the cytosol. Choline dehydrogenase (EC 1.1.1.1), encoded by WP_083142590.1 or WP_083142867.1 or WP_083143638.1.
- L-Alanine + Reduced glutathione -> Cys-Gly + 5 L Glutamyl L alanine in the cytosol. G glutamyltransferase (EC 2.3.2.2), encoded by WP_083145311.1 and WP_083146573.1.
- H+ + Ammonium hydroxide <-> H2O + Ammonium in the cytosol. NH4OH dissociation, no gene assigned.

Genes: WP_083145227.1, WP_083142590.1, WP_083142867.1, WP_083143638.1, WP_083145311.1, WP_083146573.1

Subsystem: Other Amino Acid Metabolism